Unfolded Protein Response (UPR)

Organism: Danio rerio
Source: Reactome R-DRE-381119; GO: endoplasmic reticulum unfolded protein response (GO:0030968)

Inferred computationally, by protein orthology, from the curated human pathway; names of forms and residue numbers follow that pathway's proteins.

Parent pathway: Cellular responses to stress
Child pathways:
- PERK regulates gene expression
- ATF6 (ATF6-alpha) activates chaperones
- CREB3 factors activate genes

Evidence (PubMed): 18048764, 18436705, 27067637, 15952902, 18038217, 16365312

Participating genes (sub-pathways included) (8): B8JI14, atf6, creb3l3b, eif2s1b, eif2s2, eif2s3, mbtps1, mbtps2